Organism: Sphingomonas melonis TY. Proteins placed by automatic annotation (unreviewed entries).

Sub-pathway: L-histidine from 5-phospho-alpha-D-ribose 1-diphosphate
Step 1 of 9: ATP phosphoribosyltransferase (EC 2.4.2.17). Genes: hisG (AVM11_14750, A0A175Y643)
  1-(5-phospho-beta-D-ribosyl)-ATP + diphosphate = 5-phospho-alpha-D-ribose 1-diphosphate + ATP [RHEA:18473]
Step 2 of 9: phosphoribosyl-ATP diphosphatase (EC 3.6.1.31). Genes: hisE (AVM11_12545, A0A175Y7Q7)
  1-(5-phospho-beta-D-ribosyl)-ATP + H2O = 1-(5-phospho-beta-D-ribosyl)-5'-AMP + diphosphate + H(+) [RHEA:22828]
Step 3 of 9: phosphoribosyl-AMP cyclohydrolase (EC 3.5.4.19); phosphoribosyl-ATP diphosphatase (EC 3.6.1.31). Genes: AVM11_03010 (A0A154NDN9)
  1-(5-phospho-beta-D-ribosyl)-5'-AMP + H2O = 1-(5-phospho-beta-D-ribosyl)-5-[(5-phospho-beta-D-ribosylamino)methylideneamino]imidazole-4-carboxamide [RHEA:20049]
  1-(5-phospho-beta-D-ribosyl)-ATP + H2O = 1-(5-phospho-beta-D-ribosyl)-5'-AMP + diphosphate + H(+) [RHEA:22828]
Step 4 of 9: 1-(5-phosphoribosyl)-5-[(5-phosphoribosylamino)methylideneamino]imidazole-4-carboxamide isomerase (EC 5.3.1.16). Genes: hisA (AVM11_12570, A0A175Y997)
  1-(5-phospho-beta-D-ribosyl)-5-[(5-phospho-beta-D-ribosylamino)methylideneamino]imidazole-4-carboxamide = 5-[(5-phospho-1-deoxy-D-ribulos-1-ylimino)methylamino]-1-(5-phospho-beta-D-ribosyl)imidazole-4-carboxamide [RHEA:15469]
Step 5 of 9: imidazole glycerol-phosphate synthase (EC 4.3.2.10). Genes: hisF (AVM11_12560, A0A175Y7S9)
  5-[(5-phospho-1-deoxy-D-ribulos-1-ylimino)methylamino]-1-(5-phospho-beta-D-ribosyl)imidazole-4-carboxamide + L-glutamine = D-erythro-1-(imidazol-4-yl)glycerol 3-phosphate + 5-amino-1-(5-phospho-beta-D-ribosyl)imidazole-4-carboxamide + L-glutamate + H(+) [RHEA:24793]
Step 5 of 9: imidazole glycerol-phosphate synthase (EC 4.3.2.10); glutaminase (EC 3.5.1.2). Genes: hisH (AVM11_12580, A0A175Y6V8)
  5-[(5-phospho-1-deoxy-D-ribulos-1-ylimino)methylamino]-1-(5-phospho-beta-D-ribosyl)imidazole-4-carboxamide + L-glutamine = D-erythro-1-(imidazol-4-yl)glycerol 3-phosphate + 5-amino-1-(5-phospho-beta-D-ribosyl)imidazole-4-carboxamide + L-glutamate + H(+) [RHEA:24793]
  L-glutamine + H2O = L-glutamate + NH4(+) [RHEA:15889]
Step 6 of 9: imidazoleglycerol-phosphate dehydratase (EC 4.2.1.19). Genes: hisB (AVM11_12590, A0A175Y6P3)
  D-erythro-1-(imidazol-4-yl)glycerol 3-phosphate = 3-(imidazol-4-yl)-2-oxopropyl phosphate + H2O [RHEA:11040]
Step 7 of 9: histidinol-phosphate transaminase (EC 2.6.1.9). Genes: hisC (AVM11_03885, A0A175Y3N2)
  L-histidinol phosphate + 2-oxoglutarate = 3-(imidazol-4-yl)-2-oxopropyl phosphate + L-glutamate [RHEA:23744]
Step 9 of 9: histidinol dehydrogenase (EC 1.1.1.23). Genes: hisD (AVM11_14745, A0A175Y7X1)
  L-histidinol + 2 NAD(+) + H2O = L-histidine + 2 NADH + 3 H(+) [RHEA:20641]

Pathway: L-histidine biosynthesis (amino-acid biosynthesis) in Sphingomonas melonis TY.
